Coenzyme metabolism > iron-sulfur cluster assembly machinery > plastid-to-cytosol iron-sulfur cluster transfer
Marchantia polymorpha, MapMan bin assignment (PLAZA 5.0)

Identifier: 7.11.4
Parent bin: Coenzyme metabolism > iron-sulfur cluster assembly machinery
Child terms with annotated genes: Coenzyme metabolism > iron-sulfur cluster assembly machinery > plastid-to-cytosol iron-sulfur cluster transfer > transfer factor (NEET) (1)

Coenzyme metabolism > iron-sulfur cluster assembly machinery > plastid-to-cytosol iron-sulfur cluster transfer > transfer factor (NEET) (1):
Mapoly0132s0038
